Organism: Utricularia gibba
Source: MapMan bin assignment (PLAZA 5.0)

Genes assigned to this bin (1):
- unitig_578.g16743

MapMan bin: Cell wall organisation > sporopollenin > biosynthesis > hydroxyalkyl alpha-pyrone synthase
Identifier: 21.8.1.5
Parent bin: Cell wall organisation > sporopollenin > biosynthesis
